MapMan bin: Nucleotide metabolism > purines > catabolism
Species: Oropetium thomaeum
Database: MapMan bin assignment (PLAZA 5.0)
Identifier: 6.1.5
Parent bin: Nucleotide metabolism > purines
Child terms with annotated genes: Nucleotide metabolism > purines > catabolism > 5'-nucleotidase (1); Nucleotide metabolism > purines > catabolism > ureidoglycolate amidohydrolase (1); Nucleotide metabolism > purines > catabolism > guanosine deaminase (GSDA) (3); Nucleotide metabolism > purines > catabolism > NSH1-NSH2 nucleoside hydrolase heterodimer (3); Nucleotide metabolism > purines > catabolism > xanthine dehydrogenase (XDH) (2); Nucleotide metabolism > purines > catabolism > urate oxidase (UOX) (1); Nucleotide metabolism > purines > catabolism > S-allantoin synthase (TTL) (1); Nucleotide metabolism > purines > catabolism > allantoinase (1); Nucleotide metabolism > purines > catabolism > allantoate amidohydrolase (AAH) (1); Nucleotide metabolism > purines > catabolism > ureidoglycine aminohydrolase (1)

Nucleotide metabolism > purines > catabolism > 5'-nucleotidase (1):
Ot_Chr4_g07726

Nucleotide metabolism > purines > catabolism > ureidoglycolate amidohydrolase (1):
Ot_Chr10_g18168

Nucleotide metabolism > purines > catabolism > guanosine deaminase (GSDA) (3):
Ot_Chr7_g24415, Ot_Chr7_gn37666, Ot_Chr9_g23648

Nucleotide metabolism > purines > catabolism > NSH1-NSH2 nucleoside hydrolase heterodimer (3):
Ot_Chr2_gn32162 Ot_Chr3_gn34093 Ot_Chr9_g14487

Nucleotide metabolism > purines > catabolism > xanthine dehydrogenase (XDH) (2):
Ot_Chr4_g26518, Ot_Chr4_gn34901

Nucleotide metabolism > purines > catabolism > urate oxidase (UOX) (1):
Ot_Chr3_g12890

Nucleotide metabolism > purines > catabolism > S-allantoin synthase (TTL) (1):
Ot_Chr4_gn34924

Nucleotide metabolism > purines > catabolism > allantoinase (1):
Ot_Un91_g02114

Nucleotide metabolism > purines > catabolism > allantoate amidohydrolase (AAH) (1):
Ot_Chr2_g15657

Nucleotide metabolism > purines > catabolism > ureidoglycine aminohydrolase (1):
Ot_Chr7_g13378
